One subsystem of Gut microbiome atlas model msp_1948, a genome-scale metabolic model of Faecalicatena orotica (metagenomic species pangenome msp_1948): 3 reactions.
The model file names no subsystems; reactions are grouped by the subsystem or pathway that their identifiers have in BiGG, VMH, KEGG or MetaCyc, so a group may be only a fragment of its pathway.

reaction | equation | compartment | EC | gene rule | PMID
ATP:pyridoxal 5'-phosphotransferase | ATP + Pyridoxal => ADP + Pyridoxal phosphate | cytosol | 2.7.1.35 | - | -
NAD-dependent threonine 4-phosphate dehydrogenase | NAD + 4-(Phosphonooxy)-threonine <=> NADH + H+ + 2-Amino-3-oxo-4-phosphonooxybutyrate | cytosol | 1.1.1.262 | - | -
rxn05116 | H+ + 2-Amino-3-oxo-4-phosphonooxybutyrate => CO2 + 3-Amino-2-oxopropyl phosphate | cytosol | - | - | -

Subsystem: Vitamin B6 metabolism